Collagen formation

Organism: Caenorhabditis elegans
Source: Reactome R-CEL-1474290; GO: collagen fibril organization (GO:0030199)

Inferred computationally, by protein orthology, from the curated human pathway; names of forms and residue numbers follow that pathway's proteins.

Evidence (PubMed): 12064927, 19693541, 9724608, 7574488, 18220798, 16751282, 19242489, 18487200, 14698617, 17850181, 19694448

Part of: Extracellular matrix organization
Sub-pathways:
- Assembly of collagen fibrils and other multimeric structures
- Collagen biosynthesis and modifying enzymes

Participating genes (sub-pathways included) (31): C16E9.1, C18H7.1, C28G1.2, C29A12.6, D2045.9, F15D3.4, F31F7.2, F44G3.7, K09E2.1, R193.2, T19D12.4, W02G9.4, cle-1, col-115, col-99, emb-9, let-2, let-268, mlt-7, nas-39, pxn-1, pxn-2, skpo-1, skpo-2, skpo-3, srp-1, srp-2, srp-3, srp-6, srp-7, srp-8